One subsystem of AGORA2 Butyrivibrio crossotus DSM 2876, a genome-scale metabolic model of Butyrivibrio crossotus DSM 2876, version 2.01: 7 reactions and 9 genes.

- L-alanine <-> D-alanine in the cytosol. Alanine Racemase (EC 5.1.1.1), encoded by 511680.4.336.peg.
- 2 D-alanine + ATP -> ADP + D-Alanyl-D-alanine + H+ + phosphate in the cytosol. D-alanine--D-alanine ligase (EC 6.3.2.4), encoded by 511680.4.peg.778.
- L-asparagine + H2O -> L-aspartate + Ammonium in the cytosol. L-Asparagine Amidohydrolase / Cyanoamino Acid Metabolism / Nitrogen Metabolism Ec:3.5.1.1 Ec:3.5.1.38, encoded by 511680.4.499_15.peg.
- L-aspartate + ATP + L-citrulline -> AMP + N(omega)-(L-Arginino)succinate + H+ + Diphosphate in the cytosol. Argininosuccinate Synthase (EC 6.3.4.5), encoded by 511680.4.1680_23.peg.
- N(omega)-(L-Arginino)succinate <-> L-arginine + Fumarate in the cytosol. Argininosuccinate Lyase (EC 4.3.2.1), encoded by 511680.4.1046_25.peg or 511680.4.1685_26.peg.
- L-aspartate -> Fumarate + Ammonium in the cytosol. L-aspartase (EC 4.3.1.1), encoded by 511680.4.peg.1100.
- 2-Oxoglutarate + L-aspartate <-> L-glutamate + Oxaloacetate in the cytosol. Aspartate Transaminase (EC 2.6.1.1), encoded by 511680.4.2226.peg or 511680.4.996.peg.

Subsystem: Alanine and aspartate metabolism